Organism: Nocardia ignorata. Proteins placed by automatic annotation (unreviewed entries).

Other members. Genes: lspA (DFR75_110158, A0A4R6P225), lspA (DFR75_103222, A0A4R6PKS9)

Pathway: lipoprotein biosynthesis (signal peptide cleavage) (protein modification) in Nocardia ignorata.
